Purine nucleoside salvage in Martinezella leucaenae

Class: Purine metabolism. Proteins placed by automatic annotation (unreviewed entries).

Other members. Genes: GGE60_001848 (A0A7W6ZT77)
